A KEGG organism pathway
Organism: Marisediminicola antarctica (Prokaryotes > Bacteria > Actinomycetota > Marisediminicola)
Derived from the reference map by orthology, which does not show that the pathway is active here.

[Reactions]
* Malonyl-[acp] methyl ester => 3-Ketoglutaryl-[acp] methyl ester. Malonyl-[acp] methyl ester + Malonyl-[acyl-carrier protein] <=> 3-Ketoglutaryl-[acp] methyl ester + CO2 + Acyl-carrier protein (R10115, EC 2.3.1.179). Catalysed by 3-oxoacyl-[acyl-carrier-protein] synthase II: BHD05_09785.
* 3-Ketoglutaryl-[acp] methyl ester => 3-Hydroxyglutaryl-[acp] methyl ester. 3-Ketoglutaryl-[acp] methyl ester + NADPH + H+ <=> 3-Hydroxyglutaryl-[acp] methyl ester + NADP+ (R10116, EC 1.1.1.100). Catalysed by 3-oxoacyl-[acyl-carrier protein] reductase: BHD05_02825, BHD05_10750, BHD05_14035.
* Glutaryl-[acp] methyl ester => 3-Ketopimeloyl-[acp] methyl ester. Glutaryl-[acp] methyl ester + Malonyl-[acyl-carrier protein] <=> 3-Ketopimeloyl-[acp] methyl ester + CO2 + Acyl-carrier protein (R10119, EC 2.3.1.179). Catalysed by 3-oxoacyl-[acyl-carrier-protein] synthase II: BHD05_09785.
* 3-Ketopimeloyl-[acp] methyl ester => 3-Hydroxypimeloyl-[acp] methyl ester. 3-Ketopimeloyl-[acp] methyl ester + NADPH + H+ <=> 3-Hydroxypimeloyl-[acp] methyl ester + NADP+ (R10120, EC 1.1.1.100). Catalysed by 3-oxoacyl-[acyl-carrier protein] reductase: BHD05_02825, BHD05_10750, BHD05_14035.
* Biotin => Biotinyl-5'-AMP. ATP + Biotin <=> Diphosphate + Biotinyl-5'-AMP (R01074, EC 6.3.4.15). Catalysed by BirA family transcriptional regulator, biotin operon repressor / biotin---[acetyl-CoA-carboxylase] ligase: BHD05_00015.
* Biotinyl-5'-AMP => Holo-[carboxylase]. Biotinyl-5'-AMP + Apo-[carboxylase] <=> AMP + Holo-[carboxylase] (R05145, EC 6.3.4.15). Catalysed by BirA family transcriptional regulator, biotin operon repressor / biotin---[acetyl-CoA-carboxylase] ligase: BHD05_00015.

This pathway is Biotin metabolism - Marisediminicola antarctica.
KEGG pathway mant00780
Class: Metabolism > Metabolism of cofactors and vitamins
